Pathway: Pyrimidine metabolism - Herbinix luporum
KEGG pathway hsd00240
Organism: Herbinix luporum (Prokaryotes > Bacteria > Clostridia > Herbinix)
Projected from a reference pathway through KEGG orthologs, so not all of it need apply to this organism.
Class: Metabolism > Nucleotide metabolism

[De novo pyrimidine biosynthesis, glutamine (+ PRPP) => UMP (module M00051, partly present)]
(1) L-Glutamine => Carbamoyl phosphate. 2 ATP + L-Glutamine + HCO3- + H2O <=> 2 ADP + Orthophosphate + L-Glutamate + Carbamoyl phosphate (R00575, EC 6.3.5.5). Catalysed by carbamoyl-phosphate synthase large subunit: carB (SD1D_2377).
(2) Carbamoyl phosphate => N-Carbamoyl-L-aspartate. Carbamoyl phosphate + L-Aspartate <=> Orthophosphate + N-Carbamoyl-L-aspartate (R01397, EC 2.1.3.2). Catalysed by aspartate carbamoyltransferase catalytic subunit: pyrB (SD1D_0940); aspartate carbamoyltransferase regulatory subunit: SD1D_0939.
(3) N-Carbamoyl-L-aspartate <=> (S)-Dihydroorotate. (S)-Dihydroorotate + H2O <=> N-Carbamoyl-L-aspartate (R01993, EC 3.5.2.3). Catalysed by dihydroorotase: pyrC (SD1D_1761).
(4) (S)-Dihydroorotate <=> Orotate. (S)-Dihydroorotate + NAD+ <=> Orotate + H+ + NADH (R01869, EC 1.3.1.14). Catalysed by dihydroorotate dehydrogenase electron transfer subunit: SD1D_1754; dihydroorotate dehydrogenase (NAD+) catalytic subunit: pyrD (SD1D_1753).
(5) Orotate + 5-Phospho-alpha-D-ribose 1-diphosphate <=> Orotidine 5'-phosphate. Orotidine 5'-phosphate + Diphosphate <=> Orotate + 5-Phospho-alpha-D-ribose 1-diphosphate (R01870, EC 2.4.2.10). Catalysed by orotate phosphoribosyltransferase: pyrE (SD1D_1752).
(6) Orotidine 5'-phosphate => UMP. Orotidine 5'-phosphate <=> UMP + CO2 (R00965, EC 4.1.1.23). Catalysed by orotidine-5'-phosphate decarboxylase: pyrF (SD1D_1760).

[Further reactions]
dUTP => dUMP. dUTP + H2O <=> dUMP + Diphosphate (R02100, EC 3.6.1.23). Catalysed by dUTP diphosphatase: SD1D_1938.
dUMP => dTMP. dUMP + 5,10-Methylenetetrahydrofolate <=> Dihydrofolate + dTMP (R02101, EC 2.1.1.45). Catalysed by thymidylate synthase: thyA (SD1D_0456).
UMP <=> UDP. ATP + UMP <=> ADP + UDP (R00158, EC 2.7.4.22). Catalysed by uridylate kinase: pyrH (SD1D_0881).
Uracil => UMP. UMP + Diphosphate <=> Uracil + 5-Phospho-alpha-D-ribose 1-diphosphate (R00966, EC 2.4.2.9). Catalysed by uracil phosphoribosyltransferase: upp (SD1D_0517).
UMP => Uridine. UMP + H2O <=> Uridine + Orthophosphate (R00963, EC 3.1.3.5). Catalysed by 5'/3'-nucleotidase: SD1D_0142; 2',3'-cyclic-nucleotide 2'-phosphodiesterase / 3'-nucleotidase / 5'-nucleotidase: SD1D_0580.
Uridine => UMP. ATP + Uridine <=> ADP + UMP (R00964, EC 2.7.1.48). Catalysed by uridine kinase: SD1D_2022.
Uridine => UMP. UTP + Uridine <=> UDP + UMP (R00967). Catalysed by uridine kinase: SD1D_2022.
Uridine => UMP. GTP + Uridine <=> GDP + UMP (R00968, EC 2.7.1.48). Catalysed by uridine kinase: SD1D_2022.
Uridine => UMP. ITP + Uridine <=> IDP + UMP (R00970). Catalysed by uridine kinase: SD1D_2022.
Uridine <=> Uracil. Uridine + Orthophosphate <=> Uracil + alpha-D-Ribose 1-phosphate (R01876, EC 2.4.2.2). Catalysed by pyrimidine-nucleoside phosphorylase: pdp (SD1D_1079).
Uridine => UMP. dGTP + Uridine <=> dGDP + UMP (R01880). Catalysed by uridine kinase: SD1D_2022.
Uridine => UMP. dTTP + Uridine <=> dTDP + UMP (R02097). Catalysed by uridine kinase: SD1D_2022.
Uridine => UMP. dCTP + Uridine <=> dCDP + UMP (R02327). Catalysed by uridine kinase: SD1D_2022.
Uridine => UMP. dUTP + Uridine <=> dUDP + UMP (R02332). Catalysed by uridine kinase: SD1D_2022.
dUMP => Deoxyuridine. dUMP + H2O <=> Deoxyuridine + Orthophosphate (R02102, EC 3.1.3.5, 3.1.3.89). Catalysed by 5'/3'-nucleotidase: SD1D_0142; 2',3'-cyclic-nucleotide 2'-phosphodiesterase / 3'-nucleotidase / 5'-nucleotidase: SD1D_0580; 5'-deoxynucleotidase: SD1D_2073.
Deoxyuridine <=> Uracil. Deoxyuridine + Orthophosphate <=> Uracil + 2-Deoxy-D-ribose 1-phosphate (R02484, EC 2.4.2.2). Catalysed by pyrimidine-nucleoside phosphorylase: pdp.
dTMP => Thymidine. dTMP + H2O <=> Thymidine + Orthophosphate (R01569, EC 3.1.3.5, 3.1.3.89). Catalysed by 5'/3'-nucleotidase: SD1D_0142; 2',3'-cyclic-nucleotide 2'-phosphodiesterase / 3'-nucleotidase / 5'-nucleotidase: SD1D_0580; 5'-deoxynucleotidase: SD1D_2073.
Thymidine <=> Thymine + 2-Deoxy-D-ribose 1-phosphate. Thymidine + Orthophosphate <=> Thymine + 2-Deoxy-D-ribose 1-phosphate (R01570, EC 2.4.2.2). Catalysed by pyrimidine-nucleoside phosphorylase: pdp.
dTTP => dTMP. dTTP + H2O <=> dTMP + Diphosphate (R11323, EC 3.6.1.9, 3.6.1.-). Catalysed by nucleoside triphosphate diphosphatase: SD1D_0183; nucleoside triphosphate pyrophosphatase: SD1D_0777.
UTP => UMP. UTP + H2O <=> UMP + Diphosphate (R00662, EC 3.6.1.9, 3.6.1.-). Catalysed by nucleoside triphosphate diphosphatase: SD1D_0183; nucleoside triphosphate pyrophosphatase: SD1D_0777.
UTP => dUTP. UTP + Formate <=> dUTP + CO2 + H2O (R11635, EC 1.1.98.6). Catalysed by ribonucleoside-triphosphate reductase (formate): SD1D_0455.
CTP => CMP. CTP + H2O <=> CMP + Diphosphate (R00515, EC 3.6.1.9, 3.6.1.-). Catalysed by nucleoside triphosphate diphosphatase: SD1D_0183; nucleoside triphosphate pyrophosphatase: SD1D_0777.
Cytosine => Uracil. Cytosine + H2O <=> Uracil + Ammonia (R00974, EC 3.5.4.1). Catalysed by cytosine/creatinine deaminase: codA (SD1D_0233).
Cytosine <=> Cytidine. Cytidine + Orthophosphate <=> Cytosine + alpha-D-Ribose 1-phosphate (R02296, EC 2.4.2.2). Catalysed by pyrimidine-nucleoside phosphorylase: pdp.
Cytidine => CMP. ATP + Cytidine <=> ADP + CMP (R00513, EC 2.7.1.48). Catalysed by uridine kinase: SD1D_2022.
CMP => Cytidine. CMP + H2O <=> Cytidine + Orthophosphate (R00511, EC 3.1.3.5). Catalysed by 5'/3'-nucleotidase: SD1D_0142; 2',3'-cyclic-nucleotide 2'-phosphodiesterase / 3'-nucleotidase / 5'-nucleotidase: SD1D_0580.
Cytidine => CMP. UTP + Cytidine <=> UDP + CMP (R00516). Catalysed by uridine kinase: SD1D_2022.
CMP <=> CDP. ATP + CMP <=> ADP + CDP (R00512, EC 2.7.4.25). Catalysed by CMP/dCMP kinase: cmk (SD1D_1099), SD1D_2362.
dCMP => dUMP. dCMP + H2O <=> dUMP + Ammonia (R01663, EC 3.5.4.12). Catalysed by dCMP deaminase: DCTD (SD1D_0462).
dCMP => Deoxycytidine. dCMP + H2O <=> Deoxycytidine + Orthophosphate (R01664, EC 3.1.3.5, 3.1.3.89). Catalysed by 5'/3'-nucleotidase: SD1D_0142; 2',3'-cyclic-nucleotide 2'-phosphodiesterase / 3'-nucleotidase / 5'-nucleotidase: SD1D_0580; 5'-deoxynucleotidase: SD1D_2073.
dCMP <=> dCDP. ATP + dCMP <=> ADP + dCDP (R01665, EC 2.7.4.25). Catalysed by CMP/dCMP kinase: cmk, SD1D_2362.
Deoxycytidine => Deoxyuridine. Deoxycytidine + H2O <=> Deoxyuridine + Ammonia (R02485, EC 3.5.4.5). Catalysed by cytidine deaminase: SD1D_0587.
Cytidine => CMP. GTP + Cytidine <=> GDP + CMP (R00517, EC 2.7.1.48). Catalysed by uridine kinase: SD1D_2022.
Cytidine => CMP. dATP + Cytidine <=> dADP + CMP (R01548). Catalysed by uridine kinase: SD1D_2022.
Cytidine => Uridine. Cytidine + H2O <=> Uridine + Ammonia (R01878, EC 3.5.4.5). Catalysed by cytidine deaminase: SD1D_0587.
Cytidine => CMP. dGTP + Cytidine <=> dGDP + CMP (R02091). Catalysed by uridine kinase: SD1D_2022.
Cytidine => CMP. dCTP + Cytidine <=> dCDP + CMP (R02371). Catalysed by uridine kinase: SD1D_2022.
Cytidine => CMP. dUTP + Cytidine <=> dUDP + CMP (R02372). Catalysed by uridine kinase: SD1D_2022.
CTP => dCTP. CTP + Formate <=> dCTP + CO2 + H2O (R11636, EC 1.1.98.6). Catalysed by ribonucleoside-triphosphate reductase (formate): SD1D_0455.
5-Methylcytosine => Thymine. 5-Methylcytosine + H2O <=> Thymine + Ammonia (R01411, EC 3.5.4.1). Catalysed by cytosine/creatinine deaminase: codA.
2',3'-Cyclic UMP => 3'-UMP. 2',3'-Cyclic UMP + H2O <=> 3'-UMP (R03538, EC 3.1.4.16). Catalysed by 2',3'-cyclic-nucleotide 2'-phosphodiesterase / 3'-nucleotidase / 5'-nucleotidase: SD1D_0580.
3'-UMP => Uridine. 3'-UMP + H2O <=> Uridine + Orthophosphate (R01877, EC 3.1.3.6). Catalysed by 5'/3'-nucleotidase: SD1D_0142; 2',3'-cyclic-nucleotide 2'-phosphodiesterase / 3'-nucleotidase / 5'-nucleotidase: SD1D_0580.
2',3'-Cyclic CMP => 3'-CMP. 2',3'-Cyclic CMP + H2O <=> 3'-CMP (R03929, EC 3.1.4.16). Catalysed by 2',3'-cyclic-nucleotide 2'-phosphodiesterase / 3'-nucleotidase / 5'-nucleotidase: SD1D_0580.
3'-CMP => Cytidine. 3'-CMP + H2O <=> Cytidine + Orthophosphate (R02370, EC 3.1.3.6). Catalysed by 5'/3'-nucleotidase: SD1D_0142; 2',3'-cyclic-nucleotide 2'-phosphodiesterase / 3'-nucleotidase / 5'-nucleotidase: SD1D_0580.
